Oxidoreductases: oxidizing metal ions (EC 1.16) in the metabolic network seed_Seed272623_1 of Lactococcus lactis subsp. lactis (strain IL1403) (Streptococcus lactis)

- Fe(II):oxygen oxidoreductase (rxn00056): 4 Fe(2+) + 4 H(+) + O2 <=> 4 Fe(3+) + 2 H2O [cytoplasm]. Genes: peg.2079. EC 1.16.3.1
